Geovibrio_thiophilus_DSM_11263 (FreilichLab/Supplementary_methanogenesis): Pyrimidine metabolism
Organism: Geovibrio thiophilus
35 reactions and 27 genes.
The model file names no subsystems; reactions are grouped by the subsystem or pathway that their identifiers have in BiGG, VMH, KEGG or MetaCyc, so a group may be only a fragment of its pathway.

- dCMP + H2O -> H+ + Phosphate + Deoxycytidine in the cytosol_0. 2'-Deoxycytidine 5'-monophosphate phosphohydrolase (EC 3.1.3.-, 3.1.3.5), encoded by fig_6666666_908551_peg_1625 or fig_6666666_908551_peg_1436.
- H+ + H2O + Deoxycytidine -> NH3 + Deoxyuridine in the cytosol_0. Deoxycytidine aminohydrolase (EC 3.5.4.14, 3.5.4.5), encoded by fig_6666666_908551_peg_147.
- H+ + Phosphate + Deoxyuridine <-> Uracil + deoxyribose-1-phosphate in the cytosol_0. deoxyuridine:orthophosphate 2-deoxy-D-ribosyltransferase (EC 2.4.2.1, 2.4.2.23, 2.4.2.3), encoded by fig_6666666_908551_peg_2461.
- ribose-5-phosphate + Uracil -> H2O + Pseudouridine 5'-phosphate in the cytosol_0. uracil hydro lyase adding D ribose 5 phosphatepseudouridine 5 phosphate forming (EC 3.2.-.-, 4.2.1.70), encoded by fig_6666666_908551_peg_2580.
- Uracil + PRPP -> UMP + PPi in the cytosol_0. UMP diphosphate phospho alpha D ribosyltransferase (EC 2.4.2.9), encoded by fig_6666666_908551_peg_1617 and fig_6666666_908551_peg_983.
- UMP + ATP <-> ADP + UDP in the cytosol_0. ATP UMP phosphotransferase (EC 2.7.4.14, 2.7.4.22, 2.7.4.4), encoded by fig_6666666_908551_peg_1491 or fig_6666666_908551_peg_2645 or fig_6666666_908551_peg_1058.
- H2O + UMP -> H+ + Phosphate + Uridine in the cytosol_0. Uridine 5'-monophosphate phosphohydrolase (EC 3.1.3.5), encoded by fig_6666666_908551_peg_1625 or fig_6666666_908551_peg_1436.
- CMP + H2O -> H+ + Phosphate + Cytidine in the cytosol_0. Cytidine-5'-monophosphate phosphohydrolase (EC 3.1.3.5, 3.1.3.91), encoded by fig_6666666_908551_peg_1625 or fig_6666666_908551_peg_1436.
- H+ + H2O + Cytidine -> NH3 + Uridine in the cytosol_0. Cytidine aminohydrolase (EC 3.5.4.5), encoded by fig_6666666_908551_peg_147.
- ITP + Cytidine <-> IDP + CMP in the cytosol_0. ITP:cytidine 5'-phosphotransferase (EC 2.7.1.48), encoded by fig_6666666_908551_peg_2718.
- ATP + UDP <-> UTP + ADP in the cytosol_0. ATP UDP phosphotransferase (EC 2.7.4.6), encoded by fig_6666666_908551_peg_2735.
- UTP + trdrd -> dUTP + H2O + trdox in the cytosol_0. 2 Deoxyuridine 5 triphosphate oxydized thioredoxin 2 oxidoreductase (EC 1.17.4.2), encoded by fig_6666666_908551_peg_625.
- ATP + dUDP <-> dUTP + ADP in the cytosol_0. ATP dUDP phosphotransferase (EC 2.7.4.6), encoded by fig_6666666_908551_peg_2735.
- dUTP + H2O -> dUMP + PPi in the cytosol_0. dUTP nucleotidohydrolase (EC 3.6.1.19, 3.6.1.23), encoded by fig_6666666_908551_peg_495 or fig_6666666_908551_peg_1372.
- dUMP + ATP <-> ADP + dUDP in the cytosol_0. ATP dUMP phosphotransferase (EC 2.7.4.4, 2.7.4.9), encoded by fig_6666666_908551_peg_1491 or fig_6666666_908551_peg_2645.
- FADH2 + dUMP + 5-10-Methylenetetrahydrofolate -> FAD + dTMP + Tetrahydrofolate in the cytosol_0. 5 10 methylenetetrahydrofolate NADPH dUMP C methyltransferase (EC 2.1.1.148), no gene assigned.
- ATP + dTMP <-> dTDP + ADP in the cytosol_0. ATP:dTMP phosphotransferase (EC 2.7.4.12, 2.7.4.13, 2.7.4.9), encoded by fig_6666666_908551_peg_54.
- dTDP + ATP <-> TTP + ADP in the cytosol_0. ATP dTDP phosphotransferase (EC 2.7.4.6), encoded by fig_6666666_908551_peg_2735.
- H2O + dTMP -> H+ + Phosphate + Thymidine in the cytosol_0. Thymidylate 5'-phosphohydrolase (EC 3.1.3.35, 3.1.3.5), encoded by fig_6666666_908551_peg_1625 or fig_6666666_908551_peg_1436.
- dUMP + H2O -> H+ + Phosphate + Deoxyuridine in the cytosol_0. 2 Deoxyuridine 5 monophosphate phosphohydrolase (EC 3.1.3.5), encoded by fig_6666666_908551_peg_1625 or fig_6666666_908551_peg_1436.
- H+ + NADPH + trdox <-> trdrd + NADP in the cytosol_0. NADPH oxidized thioredoxin oxidoreductase (EC 1.6.4.5, 1.8.1.9), encoded by fig_6666666_908551_peg_1290.
- trdrd + CTP -> H2O + dCTP + trdox in the cytosol_0. 2 Deoxyuridine 5 triphosphate oxydized thioredoxin 2 oxidoreductase (EC 1.17.4.2), encoded by fig_6666666_908551_peg_625.
- dCDP + ATP <-> dCTP + ADP in the cytosol_0. ATP dCDP phosphotransferase (EC 2.7.4.6), encoded by fig_6666666_908551_peg_2735.
- UTP + H2O + ATP + L-Glutamine -> 2 H+ + Phosphate + L-Glutamate + CTP + ADP in the cytosol_0. UTP L glutamine amido ligase ADP forming (EC 6.3.4.2), encoded by fig_6666666_908551_peg_1095 or fig_6666666_908551_peg_1321.
- UTP + NH3 + ATP <-> 2 H+ + Phosphate + CTP + ADP in the cytosol_0. UTP:ammonia ligase(ADP-forming) (EC 6.3.4.2), encoded by fig_6666666_908551_peg_1095 or fig_6666666_908551_peg_1321.
- ATP + CDP <-> CTP + ADP in the cytosol_0. ATP CDP phosphotransferase (EC 2.7.4.6), encoded by fig_6666666_908551_peg_2735.
- H2O + S-Dihydroorotate <-> H+ + N-Carbamoyl-L-aspartate in the cytosol_0. (S)-Dihydroorotate amidohydrolase (EC 3.5.2.3), encoded by fig_6666666_908551_peg_1619.
- NAD + S-Dihydroorotate -> H+ + Orotate + NADH in the cytosol_0. S dihydroorotate NAD plus oxidoreductase (EC 1.3.1.14, 1.3.3.2), no gene assigned.
- Orotate + PRPP -> PPi + Orotidylic acid in the cytosol_0. Orotidine 5 phosphate diphosphate phospho alpha D ribosyl transferase (EC 2.4.2.10), encoded by fig_6666666_908551_peg_2309 or fig_6666666_908551_peg_1938.
- H+ + Orotidylic acid -> UMP + CO2 in the cytosol_0. orotidine 5 phosphate carboxy lyase UMP forming (EC 4.1.1.23), encoded by fig_6666666_908551_peg_1939.
- H2O + 2 ATP + H2CO3 + L-Glutamine -> H+ + Phosphate + L-Glutamate + 2 ADP + Carbamoylphosphate in the cytosol_0. hydrogen carbonate L glutamine amido ligase ADP forming carbamate phosphorylating (EC 6.3.5.5), encoded by fig_6666666_908551_peg_1305 and fig_6666666_908551_peg_1589.
- L-Aspartate + Carbamoylphosphate -> 2 H+ + Phosphate + N-Carbamoyl-L-aspartate in the cytosol_0. Carbamoyl-phosphate:L-aspartate carbamoyltransferase (EC 2.1.3.2), encoded by fig_6666666_908551_peg_1618.
- H+ + dCMP + H2O -> NH3 + dUMP in the cytosol_0. dCMP aminohydrolase (EC 3.5.4.12), encoded by fig_6666666_908551_peg_1948.
- CMP + ATP <-> ADP + CDP in the cytosol_0. ATP:CMP phosphotransferase (EC 2.7.4.14, 2.7.4.25), encoded by fig_6666666_908551_peg_2718.
- dCMP + ATP <-> dCDP + ADP in the cytosol_0. ATP dCMP phosphotransferase (EC 2.7.4.14, 2.7.4.25), encoded by fig_6666666_908551_peg_2718.

Genes: fig_6666666_908551_peg_625, fig_6666666_908551_peg_1625, fig_6666666_908551_peg_1436, fig_6666666_908551_peg_2580, fig_6666666_908551_peg_2735, fig_6666666_908551_peg_1491, fig_6666666_908551_peg_2645, fig_6666666_908551_peg_54, fig_6666666_908551_peg_1058, fig_6666666_908551_peg_1619, fig_6666666_908551_peg_1617, fig_6666666_908551_peg_983, fig_6666666_908551_peg_1305, fig_6666666_908551_peg_1589, fig_6666666_908551_peg_1290, fig_6666666_908551_peg_1095, fig_6666666_908551_peg_1321, fig_6666666_908551_peg_2461, fig_6666666_908551_peg_495, fig_6666666_908551_peg_1372, fig_6666666_908551_peg_1618, fig_6666666_908551_peg_147, fig_6666666_908551_peg_1948, fig_6666666_908551_peg_2718, fig_6666666_908551_peg_2309, fig_6666666_908551_peg_1938, fig_6666666_908551_peg_1939